# Peroxisome - Clavibacter sepedonicus
KEGG pathway cms04146
Organism: Clavibacter sepedonicus (Prokaryotes > Bacteria > Actinomycetota > Clavibacter)
Genes are placed on KEGG's reference pathway by orthology. The organism may not use every step.
Class: Cellular Processes > Transport and catabolism

## Genes
- CMS0599: isocitrate dehydrogenase [K00031; EC 1.1.1.42]
- CMS0070: putative acyl CoA oxidase [K00232; EC 1.3.3.6]
- fadD (CMS1059): long-chain-fatty-acid--CoA ligase [K01897; EC 6.2.1.3]
- CMS1081: long-chain-fatty-acid--CoA ligase [K01897; EC 6.2.1.3]
- CMS1354: putative long chain fatty acid CoA ligase [K01897; EC 6.2.1.3]
- CMS2360: putative long-chain-fatty-acid-CoA ligase [K01897; EC 6.2.1.3]
- CMS1892: putative hydrolase [K03426; EC 3.6.1.22]
- katA (CMS2235): catalase [K03781; EC 1.11.1.6]
- sodB (CMS1989): superoxide dismutase [Fe-Zn] [K04564; EC 1.15.1.1]
